fatty acid beta-oxidation II (peroxisome) in Mycobacterium attenuatum
Subsystem of 2341084.3 (emmamglass/ProbioticsAndWomensHealth), a genome-scale metabolic model of Mycobacterium attenuatum. It holds 3 reactions and 43 genes.
The model file names no subsystems; reactions are grouped by the subsystem or pathway that their identifiers have in BiGG, VMH, KEGG or MetaCyc, so a group may be only a fragment of its pathway.
Gene identifiers with a prefix, such as fal:FRAAL2621, appear to be sequence matches in KEGG and can belong to other species.

- Myristoyl-CoA + O2 → H2O2 + (2E)-Tetradecenoyl-CoA in the cytosol. Acyl-Coa Oxidase (EC 1.3.3.6), encoded by fal:FRAAL2621 or mkn:MKAN_22250 or rpa:RPA1236 or rpe:RPE_3823 or mkn:MKAN_15015 or mkn:MKAN_29050 or psee:FRP1_20730 or mkn:MKAN_04280 or sphk:SKP52_13620 or mkn:MKAN_08880 or mkn:MKAN_15900 or mkn:MKAN_04600 or rpa:RPA4798 or dlu:A6035_02850 or mmi:MMAR_3982 or rpa:RPA1710 or rha:RHA1_ro10306 or psey:GU243_03785 or mkn:MKAN_15265 or mkn:MKAN_16700 or mtuc:J113_21320 or rca:Rcas_1889 or mkn:MKAN_13895 or mit:OCO_02270 or rpa:RPA1709 or mkn:MKAN_10000 or cuh:BJN34_30970 or mkn:MKAN_16105 or mtc:MT1719 or mkn:MKAN_22350 or gor:KTR9_2786 or cdo:CDOO_09020 or rpc:RPC_2197 or eke:EK0264_09235 or reh:H16_B0722 or rpt:Rpal_1908 or fre:Franean1_4497 or mdu:MDUV_19660.
- Palmitoyl-CoA + O2 → H2O2 + (2E)-Hexadecenoyl-CoA in the cytosol. Acyl-Coa Oxidase (EC 1.3.3.6), encoded by fal:FRAAL2621 or mkn:MKAN_22250 or rpa:RPA1236 or rpe:RPE_3823 or mkn:MKAN_15015 or mkn:MKAN_29050 or psee:FRP1_20730 or mkn:MKAN_04280 or sphk:SKP52_13620 or mkn:MKAN_08880 or mkn:MKAN_15900 or mkn:MKAN_04600 or rpa:RPA4798 or dlu:A6035_02850 or mmi:MMAR_3982 or rpa:RPA1710 or rha:RHA1_ro10306 or psey:GU243_03785 or mkn:MKAN_15265 or mkn:MKAN_16700 or mtuc:J113_21320 or rca:Rcas_1889 or mkn:MKAN_13895 or mit:OCO_02270 or rpa:RPA1709 or mkn:MKAN_10000 or cuh:BJN34_30970 or mkn:MKAN_16105 or mtc:MT1719 or mkn:MKAN_22350 or gor:KTR9_2786 or cdo:CDOO_09020 or rpc:RPC_2197 or eke:EK0264_09235 or reh:H16_B0722 or rpt:Rpal_1908 or fre:Franean1_4497 or mdu:MDUV_19660.
- Hexanoyl-CoA + O2 → H2O2 + (2E)-Hexenoyl-CoA in the cytosol. Acyl-Coa Oxidase (EC 1.3.3.6), encoded by fal:FRAAL2621 or sje:AAV35_002160 or mkn:MKAN_22250 or rpa:RPA1236 or rpe:RPE_3823 or mkn:MKAN_15015 or mkn:MKAN_29050 or reh:H16_B0752 or psee:FRP1_20730 or mkn:MKAN_04280 or sphk:SKP52_13620 or mkn:MKAN_08880 or mkn:MKAN_15900 or mkn:MKAN_04600 or rpa:RPA4798 or dlu:A6035_02850 or mmi:MMAR_3982 or rpa:RPA1710 or rha:RHA1_ro10306 or psey:GU243_03785 or mkn:MKAN_15265 or mkn:MKAN_16700 or bmb:BruAb1_1314 or mtuc:J113_21320 or rca:Rcas_1889 or mkn:MKAN_13895 or mit:OCO_02270 or rpa:RPA1709 or mkn:MKAN_10000 or cuh:BJN34_30970 or mkn:MKAN_16105 or mtc:MT1719 or mkn:MKAN_22350 or gor:KTR9_2786 or fnu:FN1424 or cdo:CDOO_09020 or rpc:RPC_2197 or eke:EK0264_09235 or reh:H16_B0722 or cthm:CFE_1422 or rpt:Rpal_1908 or fre:Franean1_4497 or mdu:MDUV_19660.

Genes: fal:FRAAL2621, mkn:MKAN_22250, rpa:RPA1236, rpe:RPE_3823, mkn:MKAN_15015, mkn:MKAN_29050, psee:FRP1_20730, mkn:MKAN_04280, sphk:SKP52_13620, mkn:MKAN_08880, mkn:MKAN_15900, mkn:MKAN_04600, rpa:RPA4798, dlu:A6035_02850, mmi:MMAR_3982, rpa:RPA1710, rha:RHA1_ro10306, psey:GU243_03785, mkn:MKAN_15265, mkn:MKAN_16700, mtuc:J113_21320, rca:Rcas_1889, mkn:MKAN_13895, mit:OCO_02270, rpa:RPA1709, mkn:MKAN_10000, cuh:BJN34_30970, mkn:MKAN_16105, mtc:MT1719, mkn:MKAN_22350, gor:KTR9_2786, cdo:CDOO_09020, rpc:RPC_2197, eke:EK0264_09235, reh:H16_B0722, rpt:Rpal_1908, fre:Franean1_4497, mdu:MDUV_19660, sje:AAV35_002160, reh:H16_B0752, bmb:BruAb1_1314, fnu:FN1424, cthm:CFE_1422